# Clade-specific metabolism > Brassicaceae > glucosinolate biosynthesis > methylthioalkylmalate isomerase heterodimer

Organism: Salvia bowleyana
Source: MapMan bin assignment (PLAZA 5.0)

Clade-specific metabolism > Brassicaceae > glucosinolate biosynthesis > methylthioalkylmalate isomerase heterodimer > large subunit (3):
SalBow3G1186, SalBow2G1480, SalBow3G3468

Clade-specific metabolism > Brassicaceae > glucosinolate biosynthesis > methylthioalkylmalate isomerase heterodimer > small subunit (3):
SalBow1G0783 SalBow6G1227 SalBow1G7183

Identifier: 30.1.1.3
Parent bin: Clade-specific metabolism > Brassicaceae > glucosinolate biosynthesis
Child terms with annotated genes: Clade-specific metabolism > Brassicaceae > glucosinolate biosynthesis > methylthioalkylmalate isomerase heterodimer > large subunit (3); Clade-specific metabolism > Brassicaceae > glucosinolate biosynthesis > methylthioalkylmalate isomerase heterodimer > small subunit (3)
